EMBL GEMs Hymenobacter norwichensis DSM 15439, a genome-scale metabolic model of Hymenobacter norwichensis DSM 15439: subsystems with one or two reactions
The model file names no subsystems; reactions are grouped by the subsystem or pathway that their identifiers have in BiGG, VMH, KEGG or MetaCyc, so a group may be only a fragment of its pathway.

1. 2 succinyl 6 hydroxy 2 4 cyclohexadiene 1 carboxylate synthase, EC 2.2.1.9, 2.5.1.64, 4.1.1.71
   2-Oxoglutarate + H+ + Isochorismate => 2-Succinyl-6-hydroxy-2,4-cyclohexadiene-1-carboxylate + CO2 + Pyruvate  (cytosol)
   Genes: WP_022825993.1
Subsystem: Ubiquinone and other terpenoid-quinone biosynthesis

1. 3-oxoadipyl-CoA thiolase, EC 2.3.1.174
   CoA + 3-Oxoadipyl-CoA => Acetyl-CoA + Succinyl-CoA  (cytosol)
Subsystem: Benzoate degradation

1. 4-Aminobutyraldehyde:NAD+ oxidoreductase, EC 1.2.1.3
   4-Aminobutanal + H2O + NADP+ => 4-Aminobutanoate + 2 H+ + NADPH  (cytosol)
   Genes: WP_022824152.1
Subsystem: Urea cycle and metabolism of amino groups

1. Acetolactate decarboxylase, EC 4.1.1.5
   (S)-2-Acetolactate + H+ => CO2 + R Acetoin  (cytosol)
Subsystem: Carbohydrate Metabolism

1. Acyl-CoA dehydrogenase (butanoyl-CoA), EC 1.3.99.2
   Crotonoyl-CoA + H+ + NADH => Butanoyl-CoA + NAD+  (cytosol)
   Genes: WP_022822032.1 or WP_022824426.1 or WP_022825434.1 or WP_022825542.1
2. Acyl-CoA dehydrogenase (hexanoyl-CoA), EC 1.3.1.44
   H+ + Trans-Hex-2-enoyl-CoA + NADH => Hexanoyl-CoA (n-C6:0CoA) + NAD+  (cytosol)
   Genes: WP_022822032.1 or WP_022824426.1 or WP_022825542.1
Subsystem: Fatty Acid Degradation

1. Deoxycytidine kinase, EC 2.7.1.145, 2.7.1.213, 2.7.1.74
   ATP + Deoxycytidine => ADP + DCMP + H+  (cytosol)
   Genes: WP_022823187.1
Subsystem: Nucleotides and nucleic acids

1. Adenylate kinase (d form)
   DAMP + DATP <=> 2 DADP  (cytosol)
   Genes: WP_022823970.1
2. Sulfate adenylyltransferase, EC 2.7.7.4
   ATP + H+ + Sulfate => Adenosine 5'-phosphosulfate + Diphosphate  (cytosol)
   Genes: WP_022823621.1 and WP_022823622.1
Subsystem: Nucleotides

1. 4 amino 5 hydroxymethyl 2 methylpyrimidine synthetase
   5-amino-1-(5-phospho-D-ribosyl)imidazole + H2O => 4-Amino-5-hydroxymethyl-2-methylpyrimidine + Glycolaldehyde + 0.5 O2 + Phosphate  (cytosol)
   Genes: WP_022824699.1
Subsystem: Coenzymes and prosthetic groups

1. Phosphoribosylaminoimidazole carboxylase  ATP dependent
   5-amino-1-(5-phospho-D-ribosyl)imidazole + ATP + CO2 + H2O => 5-amino-1-(5-phospho-D-ribosyl)imidazole-4-carboxylate + ADP + 2 H+ + Phosphate  (cytosol)
   Genes: WP_022823323.1 and WP_022823324.1
Subsystem: Purine metabolism (De novo)

1. Phosphoribosylaminoimidazole carboxylase, EC 4.1.1.21
   5-amino-1-(5-phospho-D-ribosyl)imidazole + CO2 <=> 5-amino-1-(5-phospho-D-ribosyl)imidazole-4-carboxylate + H+  (cytosol)
   Genes: WP_022823323.1 and WP_022823324.1
Subsystem: IMP Biosynthesis

1. Alcohol dehydrogenase  glycerol  NADP, EC 1.1.1.72
   D-Glyceraldehyde + H+ + NADPH => Glycerol + NADP+  (cytosol)
   Genes: WP_022821967.1 or WP_022825963.1
2. D-Glyceraldehyde dehydrogenase, EC 1.2.1.3
   D-Glyceraldehyde + H2O + NAD+ => (R)-Glycerate + 2 H+ + NADH  (cytosol)
   Genes: WP_022821784.1 or WP_022824152.1
Subsystem: Glycerolipid metabolism

1. Peroxidase (multiple substrates), EC 1.11.1.7
   Hydrogen peroxide + Methanol => Formaldehyde + 2 H2O  (cytosol)
   Genes: WP_022823315.1
2. Aldehyde dehydrogenase  formaldehyde  NAD, EC 1.2.1.46
   Formaldehyde + H2O + NAD+ => Formate + 2 H+ + NADH  (cytosol)
   Genes: WP_022821784.1 or WP_022824309.1
Subsystem: Redox Metabolism

1. Amylose hydrolysis by alpha-1,4-amylase
   199 H2O + Amylose (n=300 repeat units, alpha-1,4-glc) => 100 D-Glucose + 100 Maltose  (extracellular space)
   Genes: WP_022825616.1
Subsystem: Starch metabolism

1. Anthranilate synthase 2, EC 4.1.3.27
   Chorismate + Ammonium => Anthranilate + H+ + H2O + Pyruvate  (cytosol)
   Genes: WP_022823539.1 and WP_022823540.1
Subsystem: Phenylalanine, tyrosine and tryptophan biosynthesis

1. Betaine-aldehyde dehydrogenase, EC 1.2.1.8
   Betaine aldehyde + H2O + NADP+ => Glycine betaine + 2 H+ + NADPH  (cytosol)
   Genes: WP_026880495.1
2. CHOLINE-SULFATASE-RXN, EC 3.1.6.6
   H2O + Choline sulfate => Choline + H+ + Sulfate  (cytosol)
   Genes: WP_084708657.1
Subsystem: Alternate Carbon and Nitrogen source, Amines and Polyamines Metabolism

1. Cyanophycinase
   2 H2O + Cyanophycin (multi-Larginyl-poli [L--aspartic acid]) polimer (n+2) => L-Arginine + L-Aspartate + Cyanophycin (multi-Larginyl-poli [L--aspartic acid]) polimer (n)  (cytosol)
   Genes: WP_051166830.1
2. Cyanophycin sinthetase
   L-Arginine + L-Aspartate + 2 ATP + Cyanophycin (multi-Larginyl-poli [L--aspartic acid]) polimer (n) => 2 ADP + 2 H+ + 2 Phosphate + Cyanophycin (multi-Larginyl-poli [L--aspartic acid]) polimer (n+2)  (cytosol)
   Genes: WP_022822605.1
Subsystem: cyanophycin metabolism

1. Deoxyadenosine kinase, EC 2.7.1.76
   ATP + Deoxyadenosine => ADP + DAMP + H+  (cytosol)
   Genes: WP_022823187.1
Subsystem: Purine metabolism

1. Dihydroneopterin aldolase
   Dihydroneopterin => Glycolaldehyde + 2 Amino 4 hydroxy 6 hydroxymethyl 7 8 dihydropteridine  (cytosol)
   Genes: WP_022822444.1
2. PABB, EC 2.6.1.85
   Chorismate + Ammonium => 4-amino-4-deoxychorismate + H2O  (cytosol)
   Genes: WP_022824860.1
Subsystem: Folate biosynthesis

1. DHORD3, EC 1.3.3.1
   (S)-Dihydroorotate + Menaquinone 6 <=> Orotate + Menaquinol 6  (cytosol)
   Genes: WP_022825481.1
Subsystem: UTP/CTP de novo Synthesis

1. Fatty acid  CoA ligase  hexadecanoate, EC 6.2.1.3
   ATP + CoA + Hexadecanoate (n-C16:0) => AMP + Palmitoyl-CoA (n-C16:0CoA) + Diphosphate  (cytosol)
   Genes: WP_022824909.1 or WP_022825430.1
Subsystem: Fatty acid activation

1. FAO10
   ATP + 9 CoA + 7 FAD + 8 H2O + 8 NAD+ + Octadecenoate (n-C18:1) => 9 Acetyl-CoA + AMP + 7 FADH2 + 8 H+ + 8 NADH + Diphosphate  (cytosol)
Subsystem: Fatty Acid Metabolism

1. Fatty acid biosynthesis (n-C14:1)
   Dodecanoyl-ACP (n-C12:0ACP) + 2 H+ + Malonyl-[acyl-carrier protein] + NADPH => Acyl carrier protein + CO2 + H2O + NADP+ + Cis-tetradec-7-enoyl-[acyl-carrier protein] (n-C14:1)  (cytosol)
Subsystem: Fatty acid synthesis

1. Formate dehydrogenase, EC 1.2.1.2
   Formate + NAD+ => CO2 + NADH  (cytosol)
   Genes: WP_022824104.1 and WP_022825512.1
Subsystem: Methane metabolism

1. GADktpp, EC 1.1.99.3
   FAD [cytosol] + D-Gluconate [periplasm] <=> FADH2 [cytosol] + 2-Dehydro-D-gluconate [periplasm]
   Genes: WP_022823487.1 and WP_022826150.1
Subsystem: Glycolysis

1. Glycine cleavage complex, EC 2.1.2.10
   5,6,7,8-Tetrahydrofolate + S Aminomethyldihydrolipoylprotein => 5,10-Methylenetetrahydrofolate + Ammonium + Dihydrolipolprotein  (cytosol)
   Genes: WP_022822527.1 or (WP_022821866.1 and WP_022822527.1)
Subsystem: One carbon pool by folate

1. GGLUCT2
   5 L Glutamyl L alanine => L-Alanine + 5-Oxoproline  (cytosol)
Subsystem: Membrane Metabolism

1. Glucan hydrolysis by beta-1,4- and beta-1,3 glucosidase
   3 H2O + Beta-1,3/1,4-glucan (Barley, n=4, Glc beta1->3,4 Glc) => 4 D-Glucose  (cytosol)
   Genes: WP_022823839.1 or WP_022824143.1 or WP_022826090.1
2. Glucan hydrolysis by beta-1,4- and beta-1,3 glucosidase
   5 H2O + Beta-1,3/1,4-glucan (Barley, n=6, Glc beta1->3,4 Glc) => 6 D-Glucose  (cytosol)
   Genes: WP_022823839.1 or WP_022824143.1 or WP_022826090.1
Subsystem: Glucan Metabolism

1. Glycerate kinase, EC 2.7.1.31
   ATP + (R)-Glycerate => 3-Phospho-D-glycerate + ADP + H+  (cytosol)
Subsystem: Glyoxylate Metabolism

1. Glycogen hydrolysis by samylases
   1124 H2O + Glycogen (n=1500 repeat units) (glc alpha 1,4/6 glc) => 750 D-Glucose + 375 Maltose  (extracellular space)
   Genes: WP_022825616.1
Subsystem: Glycogen Metabolism

1. Isocitrate dehydrogenase (NAD), EC 1.1.1.41
   Isocitrate + NAD+ <=> 2-Oxoglutarate + CO2 + NADH  (cytosol)
   Genes: WP_022825806.1
Subsystem: Citrate cycle (TCA cycle)

1. Lactate dehydrogenase
   Menaquinol 8 + 2 Pyruvate + Dihydrolipoyl carrier protein LarG <=> 2 D-Lactate + Menaquinone 8 + Lipoyl carrier protein LarG  (cytosol)
Subsystem: Anaplerotic Pathway

1. Laminaribiase
   H2O + Laminaribiose => 2 D-Glucose  (cytosol)
   Genes: WP_022823839.1 or WP_022824143.1
2. Laminarinase (extracellular)
   14 H2O + Laminarin (n=30 repeat units, beta -1,3 glc) => 15 Laminaribiose  (extracellular space)
   Genes: WP_022826090.1
Subsystem: Laminarine Metabolism

1. Myo Inositol 1 phosphate synthase, EC 5.5.1.4
   D-Glucose 6-phosphate => 1D-myo-Inositol 1-phosphate  (cytosol)
Subsystem: Inositol phosphate metabolism

1. Methylmalonate-semialdehyde dehydrogenase (propanol), EC 1.2.1.87
   CoA + NAD+ + Propanal <=> H+ + NADH + Propanoyl-CoA  (cytosol)
Subsystem: 1 2 Propanediol Catabolism

1. 5,10-methylenetetrahydrofolate reductase (Ferredoxin) Electron bifurcating
   H+ + 5,10-Methylenetetrahydrofolate + 2 NADH + Ferredoxin (oxidized form 4:2) <=> 5-Methyltetrahydrofolate + 2 NAD+ + Ferredoxin (reduced form 4:2)  (cytosol)
Subsystem: Wood Ljungadhl Pathway

1. NADH dehydrogenase  Menaquinone 7  no proton
   H+ + NADH + Menaquinone 7 => NAD+ + Menaquinol 7  (cytosol)
   Genes: WP_022821768.1
2. Nitrate reductase
   2 H+ [cytosol] + Nitrate [cytosol] + Menaquinol 7 [cytosol] => H2O [cytosol] + Nitrite [cytosol] + 2 H+ [extracellular space] + Menaquinone 7 [cytosol]
Subsystem: Membrane bioenergetics

1. NAPRTase, EC 2.4.2.11
   H+ + Nicotinate + 5-Phospho-alpha-D-ribose 1-diphosphate => Nicotinate D-ribonucleotide + Diphosphate  (cytosol)
   Genes: WP_022821823.1
Subsystem: Nicotinate and nicotinamide metabolism

1. Nitrite transport, extracellular
   Nitrite [cytosol] => Nitrite [extracellular space]
Subsystem: Channel-type facilitator

1. Ammomnium proton dissociation
   H+ + Ammonia <=> Ammonium  (cytosol)
   Genes: none (spontaneous)
Subsystem: Other

1. Nucleoside-triphosphatase (ATP), EC 3.6.4.9
   ATP + H2O => ADP + H+ + Phosphate  (cytosol)
   Genes: WP_022822286.1 or WP_022822908.1 or WP_022823248.1
2. ATP maintenance requirement, EC 3.6.1.15, 3.6.1.3, 3.6.1.5
   ATP + H2O => ADP + H+ + Phosphate  (cytosol)
   Genes: none (spontaneous)
Subsystem: Biomass and maintenance functions

1. NTRARz
   Nitrate + Reduced thioredoxin => H2O + Nitrite + Oxidized thioredoxin  (cytosol)
   Genes: WP_022822910.1
Subsystem: Nitrite metabolism

1. Rhamnosyltransferase (LPS O16 antigen biosynthesis)
   DTDP-L-rhamnose + Undecaprenyl diphospho N-acetyl-glucosamine => DTDP + H+ + Rhamanosyl-N-acetylglucosamyl-undecaprenyl diphosphate  (cytosol)
   Genes: WP_026879984.1
Subsystem: Arabinogalactan biosynthesis

1. 5-Oxoproline amidohydrolase (ATP-hydrolysing) (ir), EC 3.5.2.9
   ATP + 2 H2O + 5-Oxoproline => ADP + L-Glutamate + H+ + Phosphate  (cytosol)
Subsystem: Glutathione metabolism

1. Phenylacetic acid transport via outer membrane porin
   Phenylacetic acid [extracellular space] <=> Phenylacetic acid [periplasm]
   Genes: WP_022825939.1
Subsystem: Aromatic Acid Breakdown

1. Propionyl-CoA carboxylase, EC 6.4.1.3
   ATP + Bicarbonate + Propanoyl-CoA => ADP + H+ + (S)-Methylmalonyl-CoA + Phosphate  (cytosol)
   Genes: WP_022823140.1 or (WP_022822108.1 and WP_022823140.1)
Subsystem: Propanoate metabolism

1. Polyphosphate kinase
   ATP + Diphosphate => ADP + Inorganic triphosphate  (cytosol)
   Genes: WP_022821831.1 or WP_022825727.1
2. Polyphosphate kinase
   ATP + Phosphate => ADP + Diphosphate  (cytosol)
   Genes: WP_022821831.1 or WP_022825727.1
Subsystem: Respiration

1. 4'-Phosphopantothenate:L-cysteine ligase, EC 6.3.2.5
   D-4'-Phosphopantothenate + ATP + L-Cysteine => N-((R)-4-Phosphopantothenoyl)-L-cysteine + AMP + H+ + Diphosphate  (cytosol)
   Genes: WP_026880115.1
Subsystem: CoA Biosynthesis

1. Pyridoxine oxidase, EC 1.4.3.5
   O2 + Pyridoxine => Hydrogen peroxide + Pyridoxal  (cytosol)
   Genes: WP_022825016.1 or WP_022825336.1
Subsystem: Vitamin B6 metabolism

1. Pyridoxal oxidase, EC 1.4.3.5
   2 Hydrogen peroxide + Pyridoxamine => 2 H2O + Ammonium + 0.5 O2 + Pyridoxal  (cytosol)
   Genes: WP_022825016.1
Subsystem: Pyridoxine Metabolism

1. Raffinose hydrolyzing enzyme, EC 3.2.1.26
   H2O + Raffinose => D-Fructose + Melibiose  (cytosol)
   Genes: WP_022825124.1
Subsystem: Raffinose Metabolism

1. L-rhamnose transport via proton symport
   H+ [extracellular space] + L-Rhamnose [extracellular space] => H+ [cytosol] + L-Rhamnose [cytosol]
   Genes: WP_022824462.1
Subsystem: Fructose and mannose metabolism

1. Sucrose transport in via ABC transport
   ATP [cytosol] + H2O [cytosol] + Sucrose [extracellular space] => ADP [cytosol] + H+ [cytosol] + Phosphate [cytosol] + Sucrose [cytosol]
Subsystem: SUC transport

1. Sulfite reductase  NADPH2, EC 1.8.1.2
   4 H+ + 3 NADPH + Sulfite => 3 H2O + Hydrogen sulfide + 3 NADP+  (cytosol)
   Genes: WP_022823616.1 or WP_071837685.1
Subsystem: Phosphate and sulfur

1. DTDP-4-dehydrorhamnose reductase, EC 1.1.1.133
   DTDP-L-rhamnose + NADP+ <=> DTDP-4-dehydro-6-deoxy-L-mannose + H+ + NADPH  (cytosol)
   Genes: WP_022824155.1
Subsystem: Lipopolysaccharide biosynthesis

1. Hydrogen peroxide reductase (thioredoxin), EC 1.11.1.16
   Hydrogen peroxide + Reduced thioredoxin => 2 H2O + Oxidized thioredoxin  (cytosol)
   Genes: (WP_022822371.1 and WP_022824589.1) or (WP_022824589.1 and WP_084708494.1)
Subsystem: Cofactor and Prosthetic Group Metabolism

1. Tryptophan transaminase, EC 2.6.1.27
   2-Oxoglutarate + L-Tryptophan <=> L-Glutamate + Indolepyruvate  (cytosol)
   Genes: WP_022826057.1 or WP_026879932.1
Subsystem: Tryptophan metabolism

1. Urease, EC 3.5.1.5
   2 H+ + H2O + Urea => CO2 + 2 Ammonium  (cytosol)
Subsystem: UREA CYCLE